Organism: Beta vulgaris subsp. vulgaris
Source: MapMan bin assignment (MapMan store resource 534)

Genes assigned to this bin (1):
- bv4_078310_qzzg

MapMan bin: Cellular respiration > oxidative phosphorylation > alternative NAD(P)H dehydrogenase activities > type-II NAD(P)H dehydrogenase activities > NAD(P)H dehydrogenase (NDC)
Identifier: 2.4.2.1.3
Parent bin: Cellular respiration > oxidative phosphorylation > alternative NAD(P)H dehydrogenase activities > type-II NAD(P)H dehydrogenase activities
